Thiamine metabolism - Lentzea xerophila
KEGG pathway lxr00730
Organism: Lentzea xerophila (Prokaryotes > Bacteria > Actinomycetota > Lentzea)
Derived from the reference map by orthology, which does not show that the pathway is active here.
Only part of this genome's gene assignments is listed here.
Class: Metabolism > Metabolism of cofactors and vitamins

Thiamine biosynthesis, archaea, AIR (+ NAD+) => TMP/TPP (module M00896, partly present):
1) Glycine + NAD+ => ADP-5-ethyl-4-methylthiazole-2-carboxylate. Reaction R12026.
2) ADP-5-ethyl-4-methylthiazole-2-carboxylate => 2-(2-Carboxy-4-methylthiazol-5-yl)ethyl phosphate. Reaction R10711.
3) New starting compound: Aminoimidazole ribotide => 4-Amino-2-methyl-5-(phosphooxymethyl)pyrimidine. Aminoimidazole ribotide + S-Adenosyl-L-methionine <=> 4-Amino-2-methyl-5-(phosphooxymethyl)pyrimidine + 5'-Deoxyadenosine + L-Methionine + Formate + CO (R03472, EC 4.1.99.17). Catalysed by phosphomethylpyrimidine synthase: thiC (ACRSBM_37850).
4) 4-Amino-2-methyl-5-(phosphooxymethyl)pyrimidine => 4-Amino-5-hydroxymethyl-2-methylpyrimidine diphosphate. Reaction R04509.
5) 4-Amino-5-hydroxymethyl-2-methylpyrimidine diphosphate + 2-(2-Carboxy-4-methylthiazol-5-yl)ethyl phosphate => Thiamin monophosphate. 4-Amino-5-hydroxymethyl-2-methylpyrimidine diphosphate + 2-(2-Carboxy-4-methylthiazol-5-yl)ethyl phosphate <=> Thiamin monophosphate + Diphosphate + CO2 (R10712, EC 2.5.1.3). Catalysed by thiamine-phosphate pyrophosphorylase: thiE (ACRSBM_37880).
6) Thiamin monophosphate => Thiamin diphosphate. ATP + Thiamin monophosphate <=> ADP + Thiamin diphosphate (R00617, EC 2.7.4.16). Catalysed by thiamine-monophosphate kinase: ACRSBM_04190.

Further reactions:
- Thiamin monophosphate => Thiamine. Thiamin monophosphate + H2O <=> Thiamine + Orthophosphate (R02135, EC 3.1.3.100). Catalysed by ribosome biogenesis GTPase / thiamine phosphate phosphatase: rsgA (ACRSBM_01390).
- 4-Amino-5-hydroxymethyl-2-methylpyrimidine diphosphate + 4-Methyl-5-(2-phosphooxyethyl)thiazole => Thiamin monophosphate. 4-Amino-5-hydroxymethyl-2-methylpyrimidine diphosphate + 4-Methyl-5-(2-phosphooxyethyl)thiazole <=> Diphosphate + Thiamin monophosphate (R03223, EC 2.5.1.3). Catalysed by thiamine-phosphate pyrophosphorylase: thiE.
- Thiamin diphosphate => Thiamin monophosphate. Thiamin diphosphate + H2O <=> Thiamin monophosphate + Orthophosphate (R00615, EC 3.6.1.-). Catalysed by ribosome biogenesis GTPase / thiamine phosphate phosphatase: rsgA.
- [Enzyme]-cysteine + L-Cysteine => [Enzyme]-S-sulfanylcysteine. [Enzyme]-cysteine + L-Cysteine <=> [Enzyme]-S-sulfanylcysteine + L-Alanine (R07460, EC 2.8.1.7). Catalysed by cysteine desulfurase: ACRSBM_05845.
